Gluconeogenesis in Aliiroseovarius crassostreae

Class: Carbohydrate biosynthesis. Proteins placed by automatic annotation (unreviewed entries).

Member: glucose-6-phosphate isomerase (EC 5.3.1.9). Genes: pgi (AKJ29_04480, A0A0P7ID12)
  alpha-D-glucose 6-phosphate = beta-D-fructose 6-phosphate [RHEA:11816]
Member: triose-phosphate isomerase (EC 5.3.1.1). Genes: tpiA (AKJ29_10445, A0A0P7J5B1)
  D-glyceraldehyde 3-phosphate = dihydroxyacetone phosphate [RHEA:18585]
Member: phosphoenolpyruvate carboxykinase (ATP) (EC 4.1.1.49). Genes: pckA (AKJ29_15125, A0A0P7IJB4)
  oxaloacetate + ATP = phosphoenolpyruvate + ADP + CO2 [RHEA:18617]
Member: pyruvate carboxylase (EC 6.4.1.1). Genes: AKJ29_12040 (A0A0P7J5P9)
  hydrogencarbonate + pyruvate + ATP = oxaloacetate + ADP + phosphate + H(+) [RHEA:20844]
